Lipoprotein biosynthesis (diacylglyceryl transfer) in Flavobacterium cerinum

Class: Protein modification. Proteins placed by automatic annotation (unreviewed entries).

Member: phosphatidylglycerol--prolipoprotein diacylglyceryl transferase (EC 2.5.1.145). Genes: lgt (EPI11_17040, A0A3S3Q7U9), lgt (EPI11_17035, A0A3S3QFD8)
  L-cysteinyl-[prolipoprotein] + a 1,2-diacyl-sn-glycero-3-phospho-(1'-sn-glycerol) = an S-1,2-diacyl-sn-glyceryl-L-cysteinyl-[prolipoprotein] + sn-glycerol 1-phosphate + H(+) [RHEA:56712]
